Organism: Caballeronia cordobensis. Proteins placed by automatic annotation (unreviewed entries).

Sub-pathway: L-seryl-tRNA(Sec) from L-serine and tRNA(Sec)
Step 1 of 1: serine--tRNA ligase (EC 6.1.1.11). Genes: serS (AWB70_05706, A0A158J268)
  tRNA(Sec) + L-serine + ATP = L-seryl-tRNA(Sec) + AMP + diphosphate + H(+) [RHEA:42580]
  tRNA(Ser) + L-serine + ATP = L-seryl-tRNA(Ser) + AMP + diphosphate + H(+) [RHEA:12292]

Sub-pathway: selenocysteinyl-tRNA(Sec) from L-seryl-tRNA(Sec) (bacterial route)
Step 1 of 1: L-seryl-tRNA(Sec) selenium transferase (EC 2.9.1.1). Genes: selA (AWB70_07216, A0A158JPF7)
  L-seryl-tRNA(Sec) + selenophosphate + H(+) = L-selenocysteinyl-tRNA(Sec) + phosphate [RHEA:22728]

Pathway: selenocysteinyl-tRNA(Sec) biosynthesis (aminoacyl-trna biosynthesis) in Caballeronia cordobensis.
